Protein sumoylation in Volvox africanus

Class: Protein modification. Proteins placed by automatic annotation (unreviewed entries).

Other members. Genes: Vafri_4124 (A0A8J4ATD4)
